EMBL GEMs Isobaculum melis DSM 13760, a genome-scale metabolic model of Isobaculum melis DSM 13760: subsystems with one or two reactions
The model file names no subsystems; reactions are grouped by the subsystem or pathway that their identifiers have in BiGG, VMH, KEGG or MetaCyc, so a group may be only a fragment of its pathway.

2PG transport
- H+ [extracellular space] + D-Glycerate 2-phosphate [extracellular space] <=> D-Glycerate 2-phosphate [cytosol] + H+ [cytosol]. D Glycerate 2 phosphate transport inout via proton symport, no gene assigned.

Ubiquinone and other terpenoid-quinone biosynthesis
- 2-Oxoglutarate + H+ + Isochorismate => 2-Succinyl-6-hydroxy-2,4-cyclohexadiene-1-carboxylate + CO2 + Pyruvate in the cytosol. 2 succinyl 6 hydroxy 2 4 cyclohexadiene 1 carboxylate synthase (EC 2.2.1.9, 2.5.1.64, 4.1.1.71), no gene assigned.

PHAs Metabolism
- (R)-3-Hydroxyhexanoyl-[acyl-carrier protein] + CoA <=> Acyl carrier protein + (R)-Hydroxyhexanoyl-CoA in the cytosol. 3 Hydroxyacyl ACPCoA Transacylase, no gene assigned.
- 3-Oxohexanoyl-CoA + H+ + NADPH <=> NADP+ + (R)-Hydroxyhexanoyl-CoA in the cytosol. 3R  3 Hydroxyacyl CoANADP oxidoreductase (EC 1.1.1.36), no gene assigned.

Aromatic Compounds Degradation, B Ketoadipate pathway
- Succinyl-CoA + 3-Oxoadipate => 3-Oxoadipyl-CoA + Succinate in the cytosol. 3-oxoadipate CoA-transferase (EC 2.8.3.6), no gene assigned.

Benzoate degradation
- CoA + 3-Oxoadipyl-CoA => Acetyl-CoA + Succinyl-CoA in the cytosol. 3-oxoadipyl-CoA thiolase (EC 2.3.1.174), encoded by WP_092650358.1.

Vitamins & Cofactor Biosynthesis
- Acyl carrier protein + H2O => Apoprotein + H+ + Pantetheine 4'-phosphate in the cytosol. [acyl-carrier-protein] phosphodiesterase (EC 3.1.4.14), encoded by WP_092652306.1.

Pyruvate Met
- Acetyl phosphate + H2O => Acetate + H+ + Phosphate in the cytosol. Acylphosphatase (2) (EC 3.6.1.7), encoded by WP_092654208.1.

Nucleotides
- DAMP + DATP <=> 2 DADP in the cytosol. Adenylate kinase (d form), encoded by WP_092651784.1.

Thiamine metabolism
- 5-amino-1-(5-phospho-D-ribosyl)imidazole + 2 H+ => 4-Amino-5-hydroxymethyl-2-methylpyrimidine + Glycolaldehyde + Phosphate in the cytosol. 4 amino 5 hydroxymethyl 2 methylpyrimidine synthetase, no gene assigned.

Stickland Reaction
- 2-Oxoglutarate + D-Alanine <=> D-Glutamate + Pyruvate in the cytosol. D-alanine transaminase (EC 2.6.1.21), encoded by WP_092651633.1.

Glycerolipid metabolism
- D-Glyceraldehyde + H+ + NADPH => Glycerol + NADP+ in the cytosol. Alcohol dehydrogenase  glycerol  NADP (EC 1.1.1.72), encoded by WP_092651602.1.
- ATP + Dihydroxyacetone => ADP + Dihydroxyacetone phosphate + H+ in the cytosol. Dihydroxyacetone kinase (EC 2.7.1.29), encoded by WP_092653528.1 or WP_092654141.1.

Ubiquinone Biosynthesis
- 2-Demethylmenaquinone 8 + S-Adenosyl-L-methionine + H+ => S-Adenosyl-L-homocysteine + Menaquinol 8 in the cytosol. S-adenosylmethione:2-demthylmenaquinone methyltransferase (menaquinone 8), no gene assigned.

beta-Alanine metabolism
- Beta-Alanine + Pyruvate <=> L-Alanine + Malonate semialdehyde in the cytosol. B alanine pyruvate aminotransferase (EC 2.6.1.18), no gene assigned.

ARG transport
- Ornithine [cytosol] + L-Arginine [extracellular space] <=> L-Arginine [cytosol] + Ornithine [extracellular space]. Arginine/ornithine antiporter, encoded by WP_092649902.1.

Glycine, serine and threonine metabolism
- Betaine aldehyde + H2O + NAD+ => Glycine betaine + 2 H+ + NADH in the cytosol. Betaine-aldehyde dehydrogenase (EC 1.2.1.8), no gene assigned.
- Glycine + H+ + Lipoylprotein => CO2 + S Aminomethyldihydrolipoylprotein in the cytosol. Glycine-cleavage complex (EC 1.4.4.2), no gene assigned.

Starch and sucrose metabolism
- ATP + H2O + Cellobiose => ADP + D-Glucose 6-phosphate + D-Glucose + H+ in the cytosol. Beta-glucoside kinase, encoded by WP_092651696.1.

Other Amino Acid Metabolism
- Choline + NAD+ => Betaine aldehyde + H+ + NADH in the cytosol. Choline dehydrogenase (EC 1.1.1.1), encoded by WP_092652014.1.
- D-Alanine + H2O + O2 => Hydrogen peroxide + Ammonium + Pyruvate in the cytosol. D amino acid oxidase (EC 1.4.3.3), encoded by WP_092654239.1.

Alternate Carbon and Nitrogen source, Amines and Polyamines Metabolism
- H2O + Choline sulfate => Choline + H+ + Sulfate in the cytosol. CHOLINE-SULFATASE-RXN (EC 3.1.6.6), encoded by WP_092652207.1.

Polyprenyl Metabolism
- Farnesyl diphosphate + 7 Isopentenyl diphosphate => 7 Diphosphate + All trans Decaprenyl diphosphate in the cytosol. Decaprenyl synthase (EC 2.5.1.91), no gene assigned.
- Isopentenyl diphosphate + All trans Decaprenyl diphosphate => Diphosphate + Undecaprenyl diphosphate in the cytosol. Undecaprenyl-diphosphate synthase, encoded by WP_092651424.1.

Fructose and mannose metabolism
- D-Fructose 1-phosphate <=> Dihydroxyacetone phosphate + D-Glyceraldehyde in the cytosol. D Fructose 1 phosphate D glyceraldehyde 3 phosphate lyase (EC 4.1.2.13), encoded by WP_092654194.1.

Phosphate and sulfur
- Methanesulfonate + O2 + Flavin mononucleotide reduced => Formaldehyde + FMN + H+ + H2O + Sulfite in the cytosol. FmnRD dependent monooxygenase  methanesulfonate, no gene assigned.

Energy Metabolism
- 2 Fe3+ [extracellular space] + Ubiquinol [cytosol] => 2 Fe2+ [extracellular space] + 2 H+ [extracellular space] + Ubiquinone [cytosol]. Quinon:iron(III) oxidoreductase, no gene assigned.
- FADH2 + 2 NAD+ + Ferredoxin (reduced form 4:2) <=> FAD + 2 NADH + Ferredoxin (oxidized form 4:2) in the cytosol. NAD:FAD oxidoreductase, no gene assigned.

One carbon pool by folate
- 5,6,7,8-Tetrahydrofolate + S Aminomethyldihydrolipoylprotein => 5,10-Methylenetetrahydrofolate + Ammonium + Dihydrolipolprotein in the cytosol. Glycine cleavage complex (EC 2.1.2.10), no gene assigned.

Glutamate metabolism
- ATP + L-Glutamate + Ammonium => ADP + L-Glutamine + H+ + Phosphate in the cytosol. Glutamine synthetase (EC 6.3.1.2), encoded by WP_092650930.1.
- L-Glutamate + H2O + NADP+ <=> 2-Oxoglutarate + H+ + NADPH + Ammonium in the cytosol. Glutamate dehydrogenase (NADP) (EC 1.4.1.4), encoded by WP_092651168.1.

Putative Transporters
- 4-Aminobutanoate [cytosol] + L-Glutamate [extracellular space] <=> L-Glutamate [cytosol] + 4-Aminobutanoate [extracellular space]. 4-aminobutyrate/glutamate antiport, encoded by WP_092653583.1.

Glyoxylate Metabolism
- ATP + (R)-Glycerate => 3-Phospho-D-glycerate + ADP + H+ in the cytosol. Glycerate kinase (EC 2.7.1.31), encoded by WP_092649590.1.

Glyoxylate and dicarboxylate metabolism
- Glycine + H2O + O2 => Glyoxylate + Hydrogen peroxide + Ammonium in the cytosol. Glycine oxidase (EC 1.4.3.19, 1.4.3.3), encoded by WP_092654239.1.

Calvin cycle/Pentose phosphate pathway
- (R)-S-Lactoylglutathione <=> Reduced glutathione + Methylglyoxal in the cytosol. Glyoxalase I; Ni-dependent (EC 4.4.1.5), encoded by WP_092654308.1.

Glutathione metabolism
- 2 Reduced glutathione + Hydrogen peroxide => Oxidized glutathione + 2 H2O in the cytosol. Glutathione peridoxase (EC 1.11.1.9), encoded by WP_092649797.1.

Inositol Metabolism
- CoA + Malonate semialdehyde + NAD+ => Acetyl-CoA + CO2 + NADH in the cytosol. Methylmalonate-semialdehyde dehydrogenase (malonic semialdehyde) (EC 1.2.1.27), no gene assigned.

Sulfur metabolism
- 3 H2O + 3 NADP+ + Methanethiol <=> 4 H+ + Methanesulfonate + 3 NADPH in the cytosol. Metanesulfonate reductase  NADPH2 (EC 1.8.2.2), no gene assigned.

Redox Metabolism
- NADP+ + 2 Mycothiol (reduced) <=> H+ + NADPH + Mycothiol (oxidized - dimer) in the cytosol. MYCTR, no gene assigned.
- Oxidized glutathione + 2 Mycothiol (reduced) <=> 2 Reduced glutathione + Mycothiol (oxidized - dimer) in the cytosol. MYCTR2, no gene assigned.

Nicotinate and nicotinamide metabolism
- H+ + Nicotinate + 5-Phospho-alpha-D-ribose 1-diphosphate => Nicotinate D-ribonucleotide + Diphosphate in the cytosol. NAPRTase (EC 2.4.2.11), encoded by WP_092650344.1.

Biomass and maintenance functions
- ATP + H2O => ADP + H+ + Phosphate in the cytosol. Nucleoside-triphosphatase (ATP) (EC 3.6.4.9), encoded by WP_092650387.1 or WP_092650661.1 or WP_092651996.1 or WP_092653899.1.
- ATP + H2O => ADP + H+ + Phosphate in the cytosol. ATP maintenance requirement (EC 3.6.1.15, 3.6.1.3, 3.6.1.5), spontaneous (no gene).

Nitrite metabolism
- Nitrate + Reduced thioredoxin => H2O + Nitrite + Oxidized thioredoxin in the cytosol. NTRARz, encoded by WP_092653889.1.

Valine, leucine and isoleucine degradation
- 3-Methyl-2-oxobutanoate + CoA + NAD+ => CO2 + NADH + Isobutyryl-CoA in the cytosol. 2-oxoisovalerate dehydrogenase (acylating; 3-methyl-2-oxobutanoate) (EC 1.2.1.25), encoded by WP_092653470.1 and WP_092653472.1 and WP_092653474.1.
- (S)-3-Methyl-2-oxopentanoate + CoA + NAD+ => CO2 + NADH + 2-Methylbutanoyl-CoA in the cytosol. 2-oxoisovalerate dehydrogenase (acylating; 3-methyl-2-oxopentanoate) (EC 1.2.1.25), encoded by WP_092653470.1 and WP_092653472.1 and WP_092653474.1.

Anaplerotic Reactions
- H2O + Diphosphate => H+ + 2 Phosphate in the cytosol. Inorganic diphosphatase (EC 3.6.1.1), encoded by WP_092651080.1 or WP_092652341.1.

Vitamins and Cofactor Biosynthesis
- D-4'-Phosphopantothenate + CTP + L-Cysteine => N-((R)-4-Phosphopantothenoyl)-L-cysteine + CDP + H+ + Phosphate in the cytosol. Phosphopantothenate-cysteine ligase (EC 6.3.2.5), encoded by WP_092650647.1.

Pyridoxine Metabolism
- 2 Hydrogen peroxide + Pyridoxamine => 2 H2O + Ammonium + 0.5 O2 + Pyridoxal in the cytosol. Pyridoxal oxidase (EC 1.4.3.5), no gene assigned.

Pentose and glucuronate interconversions
- H+ [extracellular space] + Ribitol [extracellular space] => H+ [cytosol] + Ribitol [cytosol]. Ribitol transport in via proton symporter, no gene assigned.
- NAD+ + Ribitol <=> H+ + NADH + D-Ribulose in the cytosol. Ribitol dehydrogenase (EC 1.1.1.56), encoded by WP_092652486.1.

Alanine, aspartate and glutamate metabolism
- Pyruvate + L-Serine <=> L-Alanine + Hydroxypyruvate in the cytosol. Serine-pyruvate aminotransferase (EC 2.6.1.51), no gene assigned.

FUM transport
- Succinate [cytosol] + Fumarate [extracellular space] <=> Fumarate [cytosol] + Succinate [extracellular space]. Succinate:fumarate antiporter, encoded by WP_092649172.1.

Lipopolysaccharide biosynthesis
- DTDP-L-rhamnose + NADP+ <=> DTDP-4-dehydro-6-deoxy-L-mannose + H+ + NADPH in the cytosol. DTDP-4-dehydrorhamnose reductase (EC 1.1.1.133), encoded by WP_092650104.1.

Cofactor and Prosthetic Group Metabolism
- Hydrogen peroxide + Reduced thioredoxin => 2 H2O + Oxidized thioredoxin in the cytosol. Hydrogen peroxide reductase (thioredoxin) (EC 1.11.1.16), encoded by WP_092650846.1 and WP_092650954.1.

Glycine, serine, alanine, and threonine metabolism
- L-Allo-threonine => Acetaldehyde + Glycine in the cytosol. L-allo-Threonine Aldolase (EC 4.1.2.5), encoded by WP_092649327.1.
- L-Threonine => Acetaldehyde + Glycine in the cytosol. Threonine aldolase (EC 4.1.2.5), encoded by WP_092649327.1.

ATP-driven transport
- ATP [cytosol] + H2O [cytosol] + L-Threonine [extracellular space] => ADP [cytosol] + H+ [cytosol] + Phosphate [cytosol] + L-Threonine [cytosol]. L-threonine transport via ABC system, encoded by WP_092649320.1 and WP_092649321.1 and WP_092649322.1 and WP_092649323.1 and WP_092649324.1.

Tryptophan metabolism
- 2-Oxoglutarate + L-Tryptophan <=> L-Glutamate + Indolepyruvate in the cytosol. Tryptophan transaminase (EC 2.6.1.27), encoded by WP_092652476.1 or WP_092654182.1.

Aminosugar metabolism
- H2O + UDP-N-acetyl-D-glucosamine => N-Acetyl-D-mannosamine + H+ + UDP in the cytosol. UDP-N-acetyl-D-glucosamine 2-epimerase (Hydrolysis) (EC 5.1.3.7), encoded by WP_092650084.1.